A KEGG organism pathway
Organism: Achromobacter deleyi (Prokaryotes > Bacteria > Betaproteobacteria > Achromobacter)
Projected from a reference pathway through KEGG orthologs, so not all of it need apply to this organism.

Reaction sequence 1
Step 1: L-Glutamate => gamma-L-Glutamyl-L-cysteine. ATP + L-Glutamate + L-Cysteine <=> ADP + Orthophosphate + gamma-L-Glutamyl-L-cysteine (R00894, EC 6.3.2.2). Catalysed by glutamate---cysteine ligase: HLG70_19640; glutamate---cysteine ligase / carboxylate-amine ligase: HLG70_23460.
Step 2: gamma-L-Glutamyl-L-cysteine => Glutathione. ATP + gamma-L-Glutamyl-L-cysteine + Glycine <=> ADP + Orthophosphate + Glutathione (R00497, EC 6.3.2.3). Catalysed by glutathione synthase: gshB (HLG70_12075).

Further reactions
- 5-Oxoproline => L-Glutamate. ATP + 5-Oxoproline + 2 H2O <=> ADP + Orthophosphate + L-Glutamate (R00251, EC 3.5.2.9). Catalysed by 5-oxoprolinase (ATP-hydrolysing): HLG70_06050; 5-oxoprolinase (ATP-hydrolysing) subunit A: HLG70_19555.
- NADPH + Glutathione disulfide => NADP+ + Glutathione. 2 Glutathione + NADP+ <=> Glutathione disulfide + NADPH + H+ (R00115, EC 1.8.1.7). Catalysed by glutathione reductase (NADPH): gorA (HLG70_11635).
- Glutathione => Glutathione disulfide. Hydrogen peroxide + 2 Glutathione <=> Glutathione disulfide + 2 H2O (R00274, EC 1.11.1.9). Catalysed by glutathione peroxidase: HLG70_09740.
- Glutathione => Cys-Gly + L-Glutamate. Glutathione + H2O <=> Cys-Gly + L-Glutamate (R00494, EC 3.4.19.13). Catalysed by gamma-glutamyltranspeptidase / glutathione hydrolase: ggt (HLG70_17275), HLG70_18125, HLG70_28385, ggt (HLG70_00905), ggt (HLG70_10625), HLG70_15685.
- Cys-Gly => Glycine + L-Cysteine. Cys-Gly + H2O <=> L-Cysteine + Glycine (R00899, EC 3.4.11.1, 3.4.11.2). Catalysed by leucyl aminopeptidase: HLG70_15040; aminopeptidase N: pepN (HLG70_13580).
- Glutathione + L-Amino acid => (5-L-Glutamyl)-L-amino acid + Cys-Gly. Glutathione + L-Amino acid <=> Cys-Gly + (5-L-Glutamyl)-L-amino acid (R01262, EC 2.3.2.2). Catalysed by gamma-glutamyltranspeptidase / glutathione hydrolase: ggt, HLG70_18125, HLG70_28385, HLG70_15685.
- RX + Glutathione => R-S-Glutathione. RX + Glutathione <=> Halide + R-S-Glutathione (R03522, EC 2.5.1.18). Catalysed by glutathione S-transferase: HLG70_22275, HLG70_24760, HLG70_24865, HLG70_26920, HLG70_27065, yfcF (HLG70_28270), HLG70_28305, HLG70_29365, HLG70_00560, HLG70_04385, HLG70_04900, HLG70_06480, HLG70_11705, HLG70_13475.
- R-S-Glutathione => R-S-Cysteinylglycine + L-Glutamate. R-S-Glutathione + H2O <=> R-S-Cysteinylglycine + L-Glutamate (R03916, EC 2.3.2.2). Catalysed by gamma-glutamyltranspeptidase / glutathione hydrolase: ggt, HLG70_18125, HLG70_28385, HLG70_15685.
- R-S-Cysteinylglycine => S-Substituted L-cysteine + Glycine. R-S-Cysteinylglycine + H2O <=> S-Substituted L-cysteine + Glycine (R04951, EC 3.4.11.1, 3.4.11.2). Catalysed by leucyl aminopeptidase: HLG70_15040; aminopeptidase N: pepN.
- Glutathione <=> Cys-Gly + 5-Oxoproline (R11861, EC 4.3.2.7). Catalysed by glutathione-specific gamma-glutamylcyclotransferase: HLG70_17225, HLG70_17835.
- Glutathione => Glutathione disulfide. 2 Glutathione + ROOH <=> Glutathione disulfide + H2O + ROH (R12578, EC 1.11.1.27). Catalysed by glutathione-dependent peroxiredoxin: HLG70_05885; glutaredoxin/glutathione-dependent peroxiredoxin: HLG70_27980.
- NADP+ => NADPH. Isocitrate + NADP+ <=> 2-Oxoglutarate + CO2 + NADPH + H+ (R00267, EC 1.1.1.42). Catalysed by isocitrate dehydrogenase: HLG70_08240, icd (HLG70_16625).
- Putrescine => Spermidine. S-Adenosylmethioninamine + Putrescine <=> 5'-Methylthioadenosine + Spermidine (R01920, EC 2.5.1.16). Catalysed by spermidine synthase: HLG70_06965, HLG70_20540, HLG70_02170.
- Cadaverine => Aminopropylcadaverine. S-Adenosylmethioninamine + Cadaverine <=> 5'-Methylthioadenosine + Aminopropylcadaverine (R08359, EC 2.5.1.16). Catalysed by spermidine synthase: HLG70_06965, HLG70_20540, HLG70_02170.

Name of this pathway: Glutathione metabolism - Achromobacter deleyi
KEGG pathway ady00480
Class: Metabolism > Metabolism of other amino acids

Modules complete in this genome
- Glutathione biosynthesis, glutamate => glutathione (M00118)
